Cell wall organisation > hemicellulose > xylan > modification and degradation > O-acetyltransferase (RWA)
Utricularia gibba, MapMan bin assignment (PLAZA 5.0)

Identifier: 21.2.2.2.1
Parent bin: Cell wall organisation > hemicellulose > xylan > modification and degradation

Genes assigned to this bin (3):
- unitig_32.g10664
- unitig_61.g26107
- unitig_88.g27790
